Organism: Ignatzschineria rhizosphaerae HR5S32, genome GCF_022655595.1 (Gammaproteobacteria); 7 of 9 orthologous groups of one pathway present.

- UbiC, Chorismate lyase (COG3161; EC 4.1.3.40): MMG00_RS04360 (WP_242151923.1, 179 aa)
- UbiA, 4-hydroxybenzoate polyprenyltransferase (COG0382; EC 2.5.1.39): MMG00_RS10555 (WP_242148107.1, 290 aa)
- UbiD, 3-polyprenyl-4-hydroxybenzoate decarboxylase catalytic subunit (COG0043; EC 4.1.1.98): MMG00_RS12415 (WP_242148821.1, 490 aa)
- UbiX, 3-polyprenyl-4-hydroxybenzoate decarboxylase partner subunit (COG0163; EC 2.5.1.129): MMG00_RS01450 (WP_242150345.1, 219 aa)
- UbiH, 2-polyprenyl-6-methoxyphenol hydroxylase (COG0654; EC 1.14.13.240): MMG00_RS13530 (WP_242149268.1, 393 aa), MMG00_RS13535 (WP_242149272.1, 403 aa)
- AarF, Probable protein kinase of UbiI (COG0661): MMG00_RS07645 (WP_242147041.1, 546 aa)
- UbiG, 2-polyprenyl-6-hydroxyphenol methylase (COG2227; EC 2.1.1.222): MMG00_RS00905 (WP_242150090.1, 231 aa), MMG00_RS04015 (WP_242151740.1, 254 aa), MMG00_RS04880 (WP_242152206.1, 204 aa)
Not found in this genome: COQ7 (COG2941), COQ4 (COG5031)

Pathway or system: Ubiquinone biosynthesis.
